Glycerol degradation via glycerol kinase pathway in Climacteris rufus

Class: Polyol metabolism. Proteins placed by automatic annotation (unreviewed entries).

Other members. Genes: Gk_0 (CLIRUF_R04962, A0A7K6QWN3), Gk_1 (CLIRUF_R10246, A0A7K6R0V0)
